Pathway: Arginine biosynthesis - Shewanella vesiculosa
KEGG pathway svm00220
Organism: Shewanella vesiculosa (Prokaryotes > Bacteria > other Gammaproteobacteria > Shewanella)
Projected from a reference pathway through KEGG orthologs, so not all of it need apply to this organism.
Class: Metabolism > Amino acid metabolism

Ornithine biosynthesis, glutamate => ornithine (module M00028, partly present):
1) L-Glutamate => N-Acetyl-L-glutamate. Acetyl-CoA + L-Glutamate <=> CoA + N-Acetyl-L-glutamate (R00259, EC 2.3.1.1). Catalysed by amino-acid N-acetyltransferase: argA (KDH10_003324).
2) N-Acetyl-L-glutamate => N-Acetyl-L-glutamate 5-phosphate. ATP + N-Acetyl-L-glutamate <=> ADP + N-Acetyl-L-glutamate 5-phosphate (R02649, EC 2.7.2.8). Catalysed by acetylglutamate kinase: argB (KDH10_002846).
3) N-Acetyl-L-glutamate 5-phosphate => N-Acetyl-L-glutamate 5-semialdehyde. N-Acetyl-L-glutamate 5-semialdehyde + Orthophosphate + NADP+ <=> N-Acetyl-L-glutamate 5-phosphate + NADPH + H+ (R03443, EC 1.2.1.38). Catalysed by N-acetyl-gamma-glutamyl-phosphate reductase: argC (KDH10_002847).
4) N-Acetyl-L-glutamate 5-semialdehyde => N-Acetylornithine. N-Acetylornithine + 2-Oxoglutarate <=> N-Acetyl-L-glutamate 5-semialdehyde + L-Glutamate (R02283, EC 2.6.1.11). Catalysed by acetylornithine/N-succinyldiaminopimelate aminotransferase: KDH10_003767.
5) N-Acetylornithine => L-Ornithine. Reaction R00669 or R02282. No gene is listed for this step.

Ornithine-ammonia cycle (module M00978, partly present):
1) Ammonia => L-Glutamine. ATP + L-Glutamate + Ammonia <=> ADP + Orthophosphate + L-Glutamine (R00253, EC 6.3.1.2). Catalysed by glutamine synthetase: glnA (KDH10_002707), KDH10_004039.
2) L-Glutamine => Carbamoyl phosphate. 2 ATP + L-Glutamine + HCO3- + H2O <=> 2 ADP + Orthophosphate + L-Glutamate + Carbamoyl phosphate (R00575, EC 6.3.5.5). Catalysed by carbamoyl-phosphate synthase large subunit: carB (KDH10_001996); carbamoyl-phosphate synthase small subunit: carA (KDH10_001997).
3) Carbamoyl phosphate => L-Citrulline. Carbamoyl phosphate + L-Ornithine <=> Orthophosphate + L-Citrulline (R01398, EC 2.1.3.3). Catalysed by ornithine carbamoyltransferase: KDH10_002845.
4) L-Citrulline => N-(L-Arginino)succinate. Reaction R01954. No gene is listed for this step.
5) N-(L-Arginino)succinate => L-Arginine. N-(L-Arginino)succinate <=> Fumarate + L-Arginine (R01086, EC 4.3.2.1). Catalysed by argininosuccinate lyase: argH (KDH10_002843).
6) L-Arginine => CO2 + Ammonia. Reaction R13308. No gene is listed for this step.

Further reactions:
  L-Glutamate <=> Ammonia. L-Glutamate + NAD+ + H2O <=> 2-Oxoglutarate + Ammonia + NADH + H+ (R00243, EC 1.4.1.2). Catalysed by glutamate dehydrogenase: KDH10_000717.
  L-Glutamine => Ammonia. L-Glutamine + H2O <=> L-Glutamate + Ammonia (R00256, EC 3.5.1.2, 6.3.5.5). Catalysed by glutaminase: glsB (KDH10_000058); carbamoyl-phosphate synthase large subunit: carB; carbamoyl-phosphate synthase small subunit: carA.
  2-Oxoglutarate => L-Glutamate. L-Alanine + 2-Oxoglutarate <=> Pyruvate + L-Glutamate (R00258, EC 2.6.1.2). Catalysed by alanine-synthesizing transaminase: KDH10_000875.
  2-Oxoglutarate => L-Glutamate. L-Aspartate + 2-Oxoglutarate <=> Oxaloacetate + L-Glutamate (R00355, EC 2.6.1.1). Catalysed by aspartate aminotransferase: KDH10_001095.

Compounds on the reference map, across all species:
CO2; Ammonia; L-Glutamate; 2-Oxoglutarate; L-Aspartate; L-Arginine; L-Glutamine; L-Ornithine; Urea; Fumarate; Carbamoyl phosphate; HCO3-; L-Citrulline; N-Acetylornithine; N-Acetyl-L-glutamate; Urea-1-carboxylate; N-Acetyl-L-glutamate 5-semialdehyde; N-(L-Arginino)succinate; N-Acetyl-L-glutamate 5-phosphate; N-Acetyl-L-citrulline; LysW-L-glutamate; LysW-L-glutamyl 5-phosphate; LysW-L-glutamate 5-semialdehyde; LysW-L-ornithine

Related pathways:
  Citrate cycle (TCA cycle); Pyrimidine metabolism; Alanine, aspartate and glutamate metabolism; Arginine and proline metabolism; D-Amino acid metabolism; Nitrogen metabolism
